DUMP biosynthesis in Atopobium deltae

Class: Pyrimidine metabolism. Proteins placed by automatic annotation (unreviewed entries).

Sub-pathway: dUMP from dCTP (dUTP route)
Step 2 of 2: dUTP diphosphatase (EC 3.6.1.23). Genes: dut (HMPREF3192_01030, A0A133XS88)
  dUTP + H2O = dUMP + diphosphate + H(+) [RHEA:10248]
